Organism: Anaerococcus nagyae. Proteins placed by automatic annotation (unreviewed entries).

Sub-pathway: NH(3) and pyruvate from L-alanine
Step 1 of 1: alanine dehydrogenase (EC 1.4.1.1). Genes: ald (DXA39_00900, A0A3E2TKY4)
  L-alanine + NAD(+) + H2O = pyruvate + NH4(+) + NADH + H(+) [RHEA:18405]

Pathway: L-alanine degradation via dehydrogenase pathway (amino-acid degradation) in Anaerococcus nagyae.
